Organism: Avicennia marina
Source: MapMan bin assignment (PLAZA 5.0)

Subgroup 1 (2):
MSTRG.16732, MSTRG.21011

MapMan bin: Protein modification > phosphorylation > TKL protein kinase superfamily > URK kinase families
Identifier: 18.4.1.29
Parent bin: Protein modification > phosphorylation > TKL protein kinase superfamily
Child terms with annotated genes: Protein modification > phosphorylation > TKL protein kinase superfamily > URK kinase families > protein kinase (URK-1) (2)
